Cyanoamino acid metabolism - Clostridium drakei
KEGG pathway cdrk00460
Organism: Clostridium drakei (Prokaryotes > Bacteria > Clostridia > Clostridium)
The steps and any description are KEGG's general ones. This genome's genes are matched to them by orthology.
Class: Metabolism > Metabolism of other amino acids

Reactions
- alpha-Aminopropiononitrile => Alanine. alpha-Aminopropiononitrile + 2 H2O <=> Alanine + Ammonia (R03542, EC 3.5.5.1). Catalysed by nitrilase: B9W14_14775.
- gamma-Amino-gamma-cyanobutanoate => Glutamate. gamma-Amino-gamma-cyanobutanoate + 2 H2O <=> Glutamate + Ammonia (R01887, EC 3.5.5.1). Catalysed by nitrilase: B9W14_14775.
- L-Asparagine => L-Aspartate. L-Asparagine + H2O <=> L-Aspartate + Ammonia (R00485, EC 3.5.1.1). Catalysed by L-asparaginase: B9W14_10695.
- 3-Cyano-L-alanine => gamma-Glutamyl-beta-cyanoalanine. 3-Cyano-L-alanine + L-Glutamate <=> gamma-Glutamyl-beta-cyanoalanine + H2O (R03970, EC 2.3.2.2). Catalysed by gamma-glutamyltranspeptidase / glutathione hydrolase: B9W14_14220.
- 3-Aminopropiononitrile => gamma-Glutamyl-beta-aminopropiononitrile. 3-Aminopropiononitrile + L-Glutamate <=> gamma-Glutamyl-beta-aminopropiononitrile + H2O (R03971, EC 2.3.2.2). Catalysed by gamma-glutamyltranspeptidase / glutathione hydrolase: B9W14_14220.
- Glycine <=> L-Serine. 5,10-Methylenetetrahydrofolate + Glycine + H2O <=> Tetrahydrofolate + L-Serine (R00945, EC 2.1.2.1). Catalysed by glycine hydroxymethyltransferase: B9W14_04940.
